One subsystem of 283686.18 (emmamglass/ProbioticsAndWomensHealth), a genome-scale metabolic model of Kosakonia radicincitans: 5 reactions and 7 genes.
The model file names no subsystems; reactions are grouped by the subsystem or pathway that their identifiers have in BiGG, VMH, KEGG or MetaCyc, so a group may be only a fragment of its pathway.
Identifiers like kor:AWR26_15320 are KEGG genes, often of other species, which seem to stand in for this genome's matching genes.

reaction | equation | compartment | EC | gene rule | PMID
glutarate-semialdehyde:NAD+ oxidoreductase | 5-Oxopentanoate + H2O + NAD ⇌ Glutarate + NADH + 2 H+ | cytosol | 1.2.1.20 | kor:AWR26_15320 or krd:A3780_02075 or krd:A3780_22280 | -
L-Lysine 2,3-aminomutase | L-Lysine ⇌ L-beta-Lysine | cytosol | 5.4.3.2 | tgr:Tgr7_1231 | -
Lysine Decarboxylase | L-Lysine + H+ → CO2 + Cadaverine | cytosol | 4.1.1.18 | krd:A3780_03150 | -
D-Lysine:2-oxocarboxylate aminotransferase | D-Lysine + 2-Oxo acid ⇌ 2-Oxo-6-aminocaproate + D-Amino acid | cytosol | 2.6.1.21 | krd:A3780_04105 | -
Crotonyl-Coa Reductase (Nad+) | NAD + Butyryl-CoA ⇌ NADH + H+ + Crotonyl-CoA | cytosol | 1.3.1.44, 1.3.8.1 | krd:A3780_24500 | -

Subsystem: Lysine degradation